Protein homeostasis > ubiquitin-proteasome system > 26S proteasome > 19S regulatory particle > non-ATPase components > regulatory component RPN10
Olea europaea, MapMan bin assignment (PLAZA 5.0)

Identifier: 19.2.5.2.2.9
Parent bin: Protein homeostasis > ubiquitin-proteasome system > 26S proteasome > 19S regulatory particle > non-ATPase components

Genes assigned to this bin (2):
- Oeu007451.1
- Oeu054763.3
